# Pterine Biosynthesis (SMP0087250, PW088269)

Organism: Bos taurus
Category: Metabolite Pathway / Metabolic
Propagated by homology from SMP0000005

## Summary
Folates are very important cofactors that provide support for many biosynthetic reactions. The reactions depicted in this pathway include reactions that are paired with transports, within the cell, travelling intracellularly, which allows folate to be absorbed by cells, as well as the synthesis of pterines, which are used in folate synthesis. Two branches are depicted: Pterin synthesis and Folate biosynthesis. In pterin synthesis, GTP is the precursor for pterin biosynthesis. In the first reaction, GTP cyclohydrolase acts to create formamidopyrimidine nucleoside triphosphate from guanosine triphosphate, which is provided from the purine metabolism pathway. Formamidopyrimidine nucleoside triphosphate then uses GTP cyclohydrolase again to create 2,5-diaminopyrimidine nucleoside triphosphate. GTP cyclohydrolase then works with 2,5-diaminopyrimidine nucleoside triphosphate to produce 2,3-diamino-6-(5’-triphosphoryl-3’,4’-trihydroxy-2’-oxopentyl)-amino-4-oxopyrimidine, which is then converted by GTP cyclohydrolase to dihydroneopterin triphosphate. Dihydroneopterin is then transported to the mitochondria and subsequently catalyzed into dyspropterin, which then exits the mitochondria to continue pterin biosynthesis. Once having been transported from the mitochondria, dyspropterin uses sepiapterin reductase, aldose reductase and carbonyl reductase [NADPH] 1 to create 6-lactoyltetrahydropterin. This compound then undergoes 2 reactions, the first being sepiapterin reductase converting 6-lactoyltetrahydropterin into tetrahydrobiopterin, the second being 6-lactoyltetrahydropterin being converted to sepiapterin. Both branches of pterin reactions then respectively end in the creation of neopterin and dihydrobiopterin.

## Proteins
Carbonyl reductase [NADPH] 1 (CBR1, Q3SZD7); Dihydrofolate reductase (DHFR, Q29RI1); GTP cyclohydrolase 1 (GCH1, F1MZ14); GTP cyclohydrolase 1 feedback regulatory protein (GCHFR, Q32L41); 6-pyruvoyl tetrahydrobiopterin synthase (PTS, F1MX94); Sepiapterin reductase (SPR, A7YKV0); Dihydropteridine reductase (QDPR, Q3T0Z7); Aldose reductase (AKR1B1, P16116)

## Metabolites
1-hydroxy-2-Oxopropyl tetrahydropterin; 2,5-Diamino-6-(5'-triphosphoryl-3',4'-trihydroxy-2'-oxopentyl)-amino-4-oxopyrimidine; 2,5-Diaminopyrimidine nucleoside triphosphate; 6-Lactoyltetrahydropterin; 7,8-Dihydroneopterin; Dihydrobiopterin; Dihydroneopterin triphosphate; Dyspropterin; Formamidopyrimidine nucleoside triphosphate; Formic acid; Guanosine triphosphate; NAD; NADH; NADP; NADPH; Neopterin; PPPi; Sepiapterin; Tetrahydrobiopterin; Water

## Reactions and transport
1. Guanosine triphosphate + Water => Formic acid + Formamidopyrimidine nucleoside triphosphate; enzyme: GTP cyclohydrolase (GCHFR, GCH1); EC 3.5.4.16; in Cytosol
2. Formamidopyrimidine nucleoside triphosphate + Water => Formic acid + 2,5-Diaminopyrimidine nucleoside triphosphate; enzyme: GTP cyclohydrolase (GCHFR, GCH1); EC 3.5.4.16; in Cytosol
3. 2,5-Diaminopyrimidine nucleoside triphosphate => 2,5-Diamino-6-(5'-triphosphoryl-3',4'-trihydroxy-2'-oxopentyl)-amino-4-oxopyrimidine; enzyme: GTP cyclohydrolase (GCHFR, GCH1); EC 3.5.4.16; in Cytosol
4. 2,5-Diamino-6-(5'-triphosphoryl-3',4'-trihydroxy-2'-oxopentyl)-amino-4-oxopyrimidine => Dihydroneopterin triphosphate + Water; enzyme: GTP cyclohydrolase (GCHFR, GCH1); EC 3.5.4.16; in Cytosol
5. Dihydroneopterin triphosphate => Dyspropterin + PPPi; enzyme: 6-pyruvoyl tetrahydrobiopterin synthase (PTS); EC 4.2.3.12; in Cytosol
6. Dyspropterin + NADP => 6-Lactoyltetrahydropterin + NADPH; enzyme: Carbonyl reductase [NADPH] 1 (CBR1); in Cytosol
7. 6-Lactoyltetrahydropterin + NADP => Tetrahydrobiopterin + NADPH; enzyme: Sepiapterin reductase (SPR); EC 1.1.1.153; in Cytosol
8. NADP + Tetrahydrobiopterin => Dihydrobiopterin + NADPH; enzyme: Dihydropteridine reductase (QDPR); EC 1.5.1.34; in Cytosol
9. NADP + Tetrahydrobiopterin + Water => 7,8-Dihydroneopterin + NADPH; enzyme: Dihydrofolate reductase (DHFR); EC 1.5.1.3; in Cytosol
10. 7,8-Dihydroneopterin + NADPH => NADP + Sepiapterin; enzyme: Carbonyl reductase [NADPH] 1 (CBR1); in Cytosol
11. 7,8-Dihydroneopterin + NADP => NADPH + Sepiapterin; enzyme: Sepiapterin reductase (SPR); EC 1.1.1.153; in Cytosol
12. 7,8-Dihydroneopterin => Neopterin; in Cytosol
13. 6-Lactoyltetrahydropterin => Sepiapterin; in Cytosol
14. NAD + 6-Lactoyltetrahydropterin <=> 1-hydroxy-2-Oxopropyl tetrahydropterin + NADH; enzyme: Sepiapterin reductase (SPR); EC 1.1.1.153; in Cytosol
15. Dyspropterin + NADP => 6-Lactoyltetrahydropterin + NADPH; enzyme: Aldose reductase (AKR1B1); EC 1.1.1.21; in Cytosol
16. Dyspropterin + NADP => 6-Lactoyltetrahydropterin + NADPH; enzyme: Sepiapterin reductase (SPR); EC 1.1.1.153; in Cytosol
17. Dyspropterin + NADP => 1-hydroxy-2-Oxopropyl tetrahydropterin + NADPH; enzyme: Sepiapterin reductase (SPR); EC 1.1.1.153; in Cytosol

## Linked pathways
Purine Metabolism (SMP0000050) via Guanosine triphosphate

## References
PMID 19393038, PMID 2105951, PMID 16305752, PMID 7115669